Protein biosynthesis > translation elongation > eEF2 mRNA-translocation factor activity > regulatory eEF2 diphthamide-modification > diphthamide synthetase (DPH6)
Fragaria vesca, MapMan bin assignment (PLAZA 5.0)

Identifier: 17.5.2.2.6
Parent bin: Protein biosynthesis > translation elongation > eEF2 mRNA-translocation factor activity > regulatory eEF2 diphthamide-modification

Genes assigned to this bin (1):
- FvH4_6g01810
